# Glycosphingolipid biosynthesis - ganglio series - Thrips palmi (melon thrips)
KEGG pathway tpal00604
Organism: Thrips palmi (melon thrips) (Eukaryotes > Animals > Insects > other Insecta)
Projected from a reference pathway through KEGG orthologs, so not all of it need apply to this organism.
Class: Metabolism > Glycan biosynthesis and metabolism

Reactions
* GM1 => GM2. GM1 + H2O <=> GM2 + D-Galactose (R06010, EC 3.2.1.23). Catalysed by beta-galactosidase: 117641299.
* GM2 => GM3. GM2 + H2O <=> GM3 + N-Acetyl-D-galactosamine (R06004, EC 3.2.1.52). Catalysed by hexosaminidase: Hexo1 (117639995), 117641338, 117641840, 117643024.

Other genes on the map
* 117649768: acetyl-coenzyme A transporter 1 [K03372; EC 2.3.1.-]
